L-homoserine biosynthesis

Organism: Ananas comosus
Source: PineappleCyc enzyme list, placed on PMN pathways by enzyme name (computationally predicted pathway/genome database)

Identifier: HOMOSERSYN-PWY
Pathway class: Other Amino Acid Biosynthesis
Part of: superpathway of L-threonine biosynthesis; superpathway of L-isoleucine biosynthesis I; superpathway of L-lysine, L-threonine and L-methionine biosynthesis II
Linked pathways: L-homoserine -> L-methionine biosynthesis I -> L-threonine biosynthesis; L-homoserine -> L-threonine biosynthesis -> L-methionine biosynthesis I; L-aspartate -> L-aspartate biosynthesis
Evidence in the reference record: experimental

Summary (from the reference record of this pathway):
General Background: The amino-acid L-aspartate is central to the synthesis of several other amino-acids (see superpathway of lysine, threonine and methionine biosynthesis II), amongst those are L-threonine and L-methionine. Both of these compounds are synthesized from L-homoserine via O-phospho-L-homoserine. The pathway presented here shows the conversion of L-aspartate into O-phospho-L-homoserine. Although this pathway is composed of three catalytic steps, in bacteria and plant, the first (EC 2.7.2.4) and third (EC 1.1.1.3) of these steps are catalyzed by a multifunctional enzyme [PMID 16216875].

Reactions in order:
1. L-aspartate + ATP => L-aspartyl-4-phosphate + ADP (EC 2.7.2.4; ASPARTATEKIN-RXN)
   enzyme: aspartate kinase, encoded by Aco024296, Aco022877, Aco015074, Aco017091
2. L-aspartyl-4-phosphate + NADPH + H+ <=> L-aspartate 4-semialdehyde + phosphate + NADP+ (EC 1.2.1.11; ASPARTATE-SEMIALDEHYDE-DEHYDROGENASE-RXN)
   enzyme: aspartate-semialdehyde dehydrogenase, encoded by Aco008535
3. L-aspartate 4-semialdehyde + NAD(P)H + H+ => L-homoserine + NAD(P)+ (EC 1.1.1.3; HOMOSERDEHYDROG-RXN)
   enzyme: homoserine dehydrogenase, encoded by Aco012625, Aco017091

Genes (6): Aco024296, Aco022877, Aco015074, Aco017091, Aco008535, Aco012625
